Pathway: Aminoacyl-tRNA biosynthesis - Corynebacterium glutamicum ATCC 13032 (Bielefeld)
KEGG pathway cgb00970
Organism: Corynebacterium glutamicum ATCC 13032 (Bielefeld) (Prokaryotes > Bacteria > Actinomycetota > Corynebacterium)
Projected from a reference pathway through KEGG orthologs, so not all of it need apply to this organism.
Class: Genetic Information Processing > Translation

Reactions
- L-Tyrosine => L-Tyrosyl-tRNA(Tyr). ATP + L-Tyrosine + tRNA(Tyr) <=> AMP + Diphosphate + L-Tyrosyl-tRNA(Tyr) (R02918, EC 6.1.1.1). Catalysed by tyrosyl-tRNA synthetase: tyrS (cg1594).
- L-Alanine => L-Alanyl-tRNA. ATP + L-Alanine + tRNA(Ala) <=> AMP + Diphosphate + L-Alanyl-tRNA (R03038, EC 6.1.1.7). Catalysed by alanyl-tRNA synthetase: alaS (cg1838).
- L-Arginine => L-Arginyl-tRNA(Arg). ATP + L-Arginine + tRNA(Arg) <=> AMP + Diphosphate + L-Arginyl-tRNA(Arg) (R03646, EC 6.1.1.19). Catalysed by arginyl-tRNA synthetase: argS (cg1333).
- L-Asparaginyl-tRNA(Asn) => L-Aspartyl-tRNA(Asn). L-Asparaginyl-tRNA(Asn) + L-Glutamate + Orthophosphate + ADP <=> L-Aspartyl-tRNA(Asn) + L-Glutamine + ATP + H2O (R04212, EC 6.3.5.6). Catalysed by aspartyl-tRNA(Asn)/glutamyl-tRNA(Gln) amidotransferase subunit A: gatA (cg1404); aspartyl-tRNA(Asn)/glutamyl-tRNA(Gln) amidotransferase subunit B: gatB (cg1420); aspartyl-tRNA(Asn)/glutamyl-tRNA(Gln) amidotransferase subunit C: gatC (cg1403).
- L-Cysteine => L-Cysteinyl-tRNA(Cys). ATP + L-Cysteine + tRNA(Cys) <=> AMP + Diphosphate + L-Cysteinyl-tRNA(Cys) (R03650, EC 6.1.1.16). Catalysed by cysteinyl-tRNA synthetase: cysS (cg2924).
- Glutaminyl-tRNA => L-Glutamyl-tRNA(Gln). Glutaminyl-tRNA + L-Glutamate + Orthophosphate + ADP <=> L-Glutamyl-tRNA(Gln) + L-Glutamine + ATP + H2O (R03905, EC 6.3.5.7). Catalysed by aspartyl-tRNA(Asn)/glutamyl-tRNA(Gln) amidotransferase subunit A: gatA; aspartyl-tRNA(Asn)/glutamyl-tRNA(Gln) amidotransferase subunit B: gatB; aspartyl-tRNA(Asn)/glutamyl-tRNA(Gln) amidotransferase subunit C: gatC.
- Glycine => Glycyl-tRNA(Gly). ATP + Glycine + tRNA(Gly) <=> AMP + Diphosphate + Glycyl-tRNA(Gly) (R03654, EC 6.1.1.14). Catalysed by glycyl-tRNA synthetase: glyS (cg2499).
- L-Histidine => L-Histidyl-tRNA(His). ATP + L-Histidine + tRNA(His) <=> AMP + Diphosphate + L-Histidyl-tRNA(His) (R03655, EC 6.1.1.21). Catalysed by histidyl-tRNA synthetase: hisS (cg1855).
- L-Isoleucine => L-Isoleucyl-tRNA(Ile). ATP + L-Isoleucine + tRNA(Ile) <=> AMP + Diphosphate + L-Isoleucyl-tRNA(Ile) (R03656, EC 6.1.1.5). Catalysed by isoleucyl-tRNA synthetase: ileS (cg2359).
- L-Leucine => L-Leucyl-tRNA. ATP + L-Leucine + tRNA(Leu) <=> AMP + Diphosphate + L-Leucyl-tRNA (R03657, EC 6.1.1.4). Catalysed by leucyl-tRNA synthetase: leuS (cg3346).
- L-Lysine => L-Lysyl-tRNA. ATP + L-Lysine + tRNA(Lys) <=> AMP + Diphosphate + L-Lysyl-tRNA (R03658, EC 6.1.1.6). Catalysed by lysyl-tRNA synthetase, class II: lysS (cg2974).
- L-Methionine => L-Methionyl-tRNA. ATP + L-Methionine + tRNA(Met) <=> AMP + Diphosphate + L-Methionyl-tRNA (R03659, EC 6.1.1.10). Catalysed by methionyl-tRNA synthetase: metS (cg1017).
- L-Methionyl-tRNA + 10-Formyltetrahydrofolate <=> Tetrahydrofolate + N-Formylmethionyl-tRNA (R03940, EC 2.1.2.9). Catalysed by methionyl-tRNA formyltransferase: fmt (cg1803).
- L-Phenylalanine => L-Phenylalanyl-tRNA(Phe). ATP + L-Phenylalanine + tRNA(Phe) <=> AMP + Diphosphate + L-Phenylalanyl-tRNA(Phe) (R03660, EC 6.1.1.20). Catalysed by phenylalanyl-tRNA synthetase alpha chain: pheS (cg1574); phenylalanyl-tRNA synthetase beta chain: pheT (cg1575).
- L-Proline => L-Prolyl-tRNA(Pro). ATP + L-Proline + tRNA(Pro) <=> AMP + Diphosphate + L-Prolyl-tRNA(Pro) (R03661, EC 6.1.1.15). Catalysed by prolyl-tRNA synthetase: proS (cg2185).
- L-Serine => L-Seryl-tRNA(Ser). ATP + L-Serine + tRNA(Ser) <=> AMP + Diphosphate + L-Seryl-tRNA(Ser) (R03662, EC 6.1.1.11). Catalysed by seryl-tRNA synthetase: serS (cg3201).
- L-Threonine => L-Threonyl-tRNA(Thr). ATP + L-Threonine + tRNA(Thr) <=> AMP + Diphosphate + L-Threonyl-tRNA(Thr) (R03663, EC 6.1.1.3). Catalysed by threonyl-tRNA synthetase: thrS (cg1880).
- L-Tryptophan => L-Tryptophanyl-tRNA(Trp). ATP + L-Tryptophan + tRNA(Trp) <=> AMP + Diphosphate + L-Tryptophanyl-tRNA(Trp) (R03664, EC 6.1.1.2). Catalysed by tryptophanyl-tRNA synthetase: trpS (cg0779).
- L-Valine => L-Valyl-tRNA(Val). ATP + L-Valine + tRNA(Val) <=> AMP + Diphosphate + L-Valyl-tRNA(Val) (R03665, EC 6.1.1.9). Catalysed by valyl-tRNA synthetase: valS (cg2609).
- L-Aspartate => L-Aspartyl-tRNA(Asp). tRNA(Asp) + L-Aspartate + ATP <=> L-Aspartyl-tRNA(Asp) + Diphosphate + AMP (R05577, EC 6.1.1.12). Catalysed by aspartyl-tRNA synthetase: aspS (cg1841).
- L-Glutamate => L-Glutamyl-tRNA(Glu). tRNA(Glu) + L-Glutamate + ATP <=> L-Glutamyl-tRNA(Glu) + Diphosphate + AMP (R05578, EC 6.1.1.17). Catalysed by glutamyl-tRNA synthetase: gltX (cg0289), gltS (cg1463).
- L-Serine => L-Seryl-tRNA(Sec). ATP + L-Serine + tRNA(Sec) <=> AMP + Diphosphate + L-Seryl-tRNA(Sec) (R08218, EC 6.1.1.11). Catalysed by seryl-tRNA synthetase: serS.

Other genes on the map
- tRNA_3580: tRNA-Ala [K14218]
- tRNA_3529: tRNA-Ala [K14218]
- tRNA_3530: tRNA-Ala [K14218]
- tRNA_3532: tRNA-Ala [K14218]
- tRNA_3575: tRNA-Arg [K14219]
- tRNA_3552: tRNA-Arg [K14219]
- tRNA_3536: tRNA-Arg [K14219]
- tRNA_3537: tRNA-Arg [K14219]
- tRNA_3549: tRNA-Arg [K14219]
- tRNA_3571: tRNA-Asn [K14220]
- tRNA_3572: tRNA-Asn [K14220]
- tRNA_3582: tRNA-Asp [K14221]
- tRNA_3583: tRNA-Asp [K14221]
- tRNA_3564: tRNA-Cys [K14222]
- tRNA_3550: tRNA-Gln [K14223]
- tRNA_3553: tRNA-Gln [K14223]
- tRNA_3555: tRNA-Gln [K14223]
- tRNA_3554: tRNA-Glu [K14224]
- tRNA_3556: tRNA-Glu [K14224]
- tRNA_3557: tRNA-Glu [K14224]
- tRNA_3584: tRNA-Glu [K14224]
- tRNA_3562: tRNA-Gly [K14225]
- tRNA_3567: tRNA-Gly [K14225]
- tRNA_3565: tRNA-Gly [K14225]
- tRNA_3587: tRNA-Gly [K14225]
- tRNA_3574: tRNA-Gly [K14225]
- tRNA_3576: tRNA-His [K14226]
- tRNA_3528: tRNA-Ile [K14227]
- tRNA_3531: tRNA-Ile [K14227]
- tRNA_3579: tRNA-Leu [K14228]
- tRNA_3533: tRNA-Leu [K14228]
- tRNA_3560: tRNA-Leu [K14228]
- tRNA_3561: tRNA-Leu [K14228]
- tRNA_3551: tRNA-Leu [K14228]
- tRNA_3558: tRNA-Leu [K14228]
- tRNA_3577: tRNA-Lys [K14229]
- tRNA_3578: tRNA-Lys [K14229]
- tRNA_3585: tRNA-Lys [K14229]
- tRNA_3570: tRNA-Met [K14230]
- tRNA_3545: tRNA-Met [K14230]
- tRNA_3547: tRNA-Met [K14230]
- tRNA_3548: tRNA-Met [K14230]
- tRNA_3581: tRNA-Phe [K14231]
- tRNA_3540: tRNA-Pro [K14232]
- tRNA_3559: tRNA-Pro [K14232]
- tRNA_3573: tRNA-Pro [K14232]
- tRNA_3535: tRNA-Ser [K14233]
- tRNA_3539: tRNA-Ser [K14233]
- tRNA_3534: tRNA-Ser [K14233]
- tRNA_3538: tRNA-Ser [K14233]
- tRNA_3543: tRNA-Thr [K14234]
- tRNA_3544: tRNA-Thr [K14234]
- tRNA_3586: tRNA-Thr [K14234]
- tRNA_3541: tRNA-Thr [K14234]
- tRNA_3546: tRNA-Trp [K14235]
- tRNA_3542: tRNA-Tyr [K14236]
- tRNA_3568: tRNA-Val [K14237]
- tRNA_3563: tRNA-Val [K14237]
- tRNA_3566: tRNA-Val [K14237]
- tRNA_3569: tRNA-Val [K14237]
